Organism: Marispirochaeta aestuarii. Proteins placed by automatic annotation (unreviewed entries).

Sub-pathway: 2-oxobutanoate from pyruvate
Step 1 of 3: (R)-citramalate synthase (EC 2.3.3.21). Genes: B4O97_03170 (A0A1Y1S2A3)
  pyruvate + acetyl-CoA + H2O = (3R)-citramalate + CoA + H(+) [RHEA:19045]

Sub-pathway: L-isoleucine from 2-oxobutanoate
Step 1 of 4: acetolactate synthase (EC 2.2.1.6). Genes: B4O97_17410 (A0A1Y1RTI5), B4O97_17415 (A0A1Y1RTJ6), B4O97_03160 (A0A1Y1S195), B4O97_03165 (A0A1Y1S2P7)
  2 pyruvate + H(+) = (2S)-2-acetolactate + CO2 [RHEA:25249]
Step 2 of 4: ketol-acid reductoisomerase (NADP(+)) (EC 1.1.1.86); ketol-acid reductoisomerase [NAD(P)(+)] (EC 1.1.1.383). Genes: ilvC (B4O97_05535, A0A1Y1S012)
  (2R)-2,3-dihydroxy-3-methylbutanoate + NADP(+) = (2S)-2-acetolactate + NADPH + H(+) [RHEA:22068]
  (2R,3R)-2,3-dihydroxy-3-methylpentanoate + NADP(+) = (S)-2-ethyl-2-hydroxy-3-oxobutanoate + NADPH + H(+) [RHEA:13493]
Step 3 of 4: dihydroxy-acid dehydratase (EC 4.2.1.9). Genes: ilvD (B4O97_12525, A0A1Y1RWA6)
  (2R,3R)-2,3-dihydroxy-3-methylpentanoate = (S)-3-methyl-2-oxopentanoate + H2O [RHEA:27694]
  (2R)-2,3-dihydroxy-3-methylbutanoate = 3-methyl-2-oxobutanoate + H2O [RHEA:24809]
Step 4 of 4: branched-chain-amino-acid transaminase (EC 2.6.1.42). Genes: B4O97_07555 (A0A1Y1RZ65)
  L-isoleucine + 2-oxoglutarate = (S)-3-methyl-2-oxopentanoate + L-glutamate [RHEA:24801]
  L-leucine + 2-oxoglutarate = 4-methyl-2-oxopentanoate + L-glutamate [RHEA:18321]
  L-valine + 2-oxoglutarate = 3-methyl-2-oxobutanoate + L-glutamate [RHEA:24813]

Pathway: L-isoleucine biosynthesis (amino-acid biosynthesis) in Marispirochaeta aestuarii.
